EMBL GEMs Caballeronia sordidicola: Murein Recycling
Organism: Caballeronia sordidicola
29 reactions and 21 genes.
The model file names no subsystems; reactions are grouped by the subsystem or pathway that their identifiers have in BiGG, VMH, KEGG or MetaCyc, so a group may be only a fragment of its pathway.

reaction | equation | compartment | EC | gene rule | PMID
D-alanine-D-alanine dipeptidase | D-Alanyl-D-alanine + H2O -> 2 D-Alanine | cytosol | 3.4.13.22 | WP_060857240.1 | -
Murein D,D-endopeptidase (murein5px4p) (periplasm) | H2O + Two disacharide linked murein units, pentapeptide crosslinked tetrapeptide (A2pm->D-ala) (middle of chain) -> Two linked disacharide pentapeptide and tetrapeptide murein units (uncrosslinked, middle of chain) | periplasm | - | WP_060816911.1 or WP_082850556.1 | -
Murein D,D-endopeptidase (murein4px4px4p) (periplasm) | H2O + Three disacharide linked murein units (tetrapeptide crosslinked tetrapeptide (A2pm->D-ala) & tetrapeptide corsslinked tetrapeptide (A2pm->D-ala)) (middle of chain) -> Three disacharide linked murein units (tetrapeptide crosslinked tetrapeptide (A2pm->D-ala), one uncrosslinked tetrapaptide) (middle of chain) | periplasm | - | WP_060816911.1 or WP_082850556.1 | -
Murein lytic transglycosylase (murein4px4p4p) (periplasm) | Three disacharide linked murein units (tetrapeptide crosslinked tetrapeptide (A2pm->D-ala), one uncrosslinked tetrapaptide) (middle of chain) -> N-Acetyl-D-glucosamine(anhydrous)N-Acetylmuramyl-tetrapeptide + Two disacharide linked murein units, tetrapeptide corsslinked tetrapeptide (A2pm->D-ala) (middle of chain) | periplasm | - | WP_060817093.1 or WP_060817686.1 or WP_060819767.1 or WP_060856160.1 or WP_060858884.1 | -
GlcNAc-anhMurNAc tetrapeptide transport in via proton symport (periplasm) | N-Acetyl-D-glucosamine(anhydrous)N-Acetylmuramyl-tetrapeptide [periplasm] + H+ [periplasm] -> N-Acetyl-D-glucosamine(anhydrous)N-Acetylmuramyl-tetrapeptide [cytosol] + H+ [cytosol] | several | - | WP_060817522.1 | -
N-Acetyl-D-glucosamine(anhydrous)N-Acetylmuramyl-tetrapeptide amidase | N-Acetyl-D-glucosamine(anhydrous)N-Acetylmuramyl-tetrapeptide + H2O -> L-alanine-D-glutamate-meso-2,6-diaminoheptanedioate-D-alanine + N-Acetyl-D-glucosamine(anhydrous)N-Acetylmuramic acid | cytosol | - | WP_060819209.1 or WP_060858343.1 | -
Tetrapeptide L,D-carboxypeptidase | L-alanine-D-glutamate-meso-2,6-diaminoheptanedioate-D-alanine + H2O -> L-alanine-D-glutamate-meso-2,6-diaminoheptanedioate + D-Alanine | cytosol | - | WP_060857094.1 | -
UDP-N-acetylmuramate:L-alanyl-gamma-D-glutamyl-meso-diaminopimelate ligase | L-alanine-D-glutamate-meso-2,6-diaminoheptanedioate + ATP + UDP-N-acetylmuramate -> ADP + H+ + Phosphate + UDP-N-acetylmuramoyl-L-alanyl-D-gamma-glutamyl-meso-2,6-diaminopimelate | cytosol | - | WP_060857977.1 | -
UDP-N-acetylmuramate:L-alanyl-gamma-D-glutamyl-meso-diaminopimelate-D-alanine ligase | L-alanine-D-glutamate-meso-2,6-diaminoheptanedioate-D-alanine + ATP + UDP-N-acetylmuramate -> ADP + H+ + Phosphate + UDP-N-acetylmuramoyl-L-alanyl-D-gamma-glutamyl-meso-2,6-diaminopimelate-D-alanine | cytosol | - | WP_060857977.1 | -
UDP-N-acetylmuramoyl-L-alanyl-D-gamma-glutamyl-meso-2,6-diaminopimelate-D-alanine L,D-carboxypeptidase | H2O + UDP-N-acetylmuramoyl-L-alanyl-D-gamma-glutamyl-meso-2,6-diaminopimelate-D-alanine -> D-Alanine + UDP-N-acetylmuramoyl-L-alanyl-D-gamma-glutamyl-meso-2,6-diaminopimelate | cytosol | - | WP_060857094.1 | -
N-Acetyl-D-glucosamine(anhydrous)N-Acetylmuramyl beta -1,4-N-acetylglucosaminidase | N-Acetyl-D-glucosamine(anhydrous)N-Acetylmuramic acid + H2O -> N-Acetyl-D-glucosamine + 1,6-anhydrous-N-Acetylmuramate | cytosol | - | WP_060856009.1 | -
N-acetylglucosamine kinase | N-Acetyl-D-glucosamine + ATP -> N-Acetyl-D-glucosamine 6-phosphate + ADP + H+ | cytosol | 2.7.1.59 | - | -
1,6-anhydrous-N-Acetylmuramate kinase | 1,6-anhydrous-N-Acetylmuramate + ATP + H2O -> N-acetylmuramate 6-phosphate + ADP + H+ | cytosol | - | WP_075643231.1 | -
N-Acetyl-D-glucosamine(anhydrous)N-Acetylmuramyl-tetrapeptide L,D-carboxypeptidase | N-Acetyl-D-glucosamine(anhydrous)N-Acetylmuramyl-tetrapeptide + H2O -> D-Alanine + N-Acetyl-D-glucosamine(anhydrous)N-Acetylmuramyl-tripeptide | cytosol | - | WP_060857094.1 | -
N-Acetyl-D-glucosamine(anhydrous)N-Acetylmuramyl-tripeptide amidase | N-Acetyl-D-glucosamine(anhydrous)N-Acetylmuramyl-tripeptide + H2O -> L-alanine-D-glutamate-meso-2,6-diaminoheptanedioate + N-Acetyl-D-glucosamine(anhydrous)N-Acetylmuramic acid | cytosol | - | WP_060819209.1 or WP_060858343.1 | -
N-Acetyl-D-glucosamine(anhydrous)N-Acetylmuramyl-tripeptide beta -1,4-N-acetylglucosaminidase | N-Acetyl-D-glucosamine(anhydrous)N-Acetylmuramyl-tripeptide + H2O -> N-Acetyl-D-glucosamine + 1,6-anhydrous-N-Acetylmuramyl-tripeptide | cytosol | - | WP_060856009.1 | -
Anhydrous-N-Acetylmuramyl-tripeptide amidase | 1,6-anhydrous-N-Acetylmuramyl-tripeptide + H2O -> L-alanine-D-glutamate-meso-2,6-diaminoheptanedioate + 1,6-anhydrous-N-Acetylmuramate | cytosol | - | WP_060819209.1 or WP_060858343.1 | -
N-Acetyl-D-glucosamine(anhydrous)N-Acetylmuramyl-tetrapeptide beta -1,4-N-acetylglucosaminidase | N-Acetyl-D-glucosamine(anhydrous)N-Acetylmuramyl-tetrapeptide + H2O -> N-Acetyl-D-glucosamine + 1,6-anhydrous-N-Acetylmuramyl-tetrapeptide | cytosol | - | WP_060856009.1 | -
Anhydrous-N-Acetylmuramyl-tetrapeptide amidase | 1,6-anhydrous-N-Acetylmuramyl-tetrapeptide + H2O -> L-alanine-D-glutamate-meso-2,6-diaminoheptanedioate-D-alanine + 1,6-anhydrous-N-Acetylmuramate | cytosol | - | WP_060819209.1 or WP_060858343.1 | -
Anhydrous-N-Acetylmuramyl-tetrapeptide L,D-carboxypeptidase | 1,6-anhydrous-N-Acetylmuramyl-tetrapeptide + H2O -> D-Alanine + 1,6-anhydrous-N-Acetylmuramyl-tripeptide | cytosol | - | WP_060857094.1 | -
Murein D,D-endopeptidase (murein4px4p) (periplasm) | H2O + Two disacharide linked murein units, tetrapeptide corsslinked tetrapeptide (A2pm->D-ala) (middle of chain) -> Two linked disacharide tetrapeptide murein units (uncrosslinked, middle of chain) | periplasm | - | WP_060816911.1 or WP_082850556.1 | -
Murein lytic transglycosylase (murein4p4p) (periplasm) | Two linked disacharide tetrapeptide murein units (uncrosslinked, middle of chain) -> 2 N-Acetyl-D-glucosamine(anhydrous)N-Acetylmuramyl-tetrapeptide | periplasm | - | WP_060817093.1 or WP_060817686.1 or WP_060819767.1 or WP_060856160.1 or WP_060858884.1 | -
Murein L,D-endopeptidase (murein5px3p) (periplasm) | H2O + Two disacharide linked murein units, pentapeptide corsslinked tripeptide (A2pm->A2pm) (middle of chain) -> Two linked disacharide pentapeptide and tripeptide murein units (uncrosslinked, middle of chain) | periplasm | - | WP_060818297.1 or WP_060856031.1 or WP_060856295.1 or WP_060857065.1 or WP_060857996.1 | -
Murein lytic transglycosylase (murein4p3p) (periplasm) | Two linked disacharide tetrapeptide and tripeptide murein units (uncrosslinked, middle of chain) -> N-Acetyl-D-glucosamine(anhydrous)N-Acetylmuramyl-tripeptide + N-Acetyl-D-glucosamine(anhydrous)N-Acetylmuramyl-tetrapeptide | periplasm | - | WP_060817093.1 or WP_060817686.1 or WP_060819767.1 or WP_060856160.1 or WP_060858884.1 | -
N-Acetyl-D-glucosamine(anhydrous)N-Acetylmuramyl-tripeptide amidase (periplasm) | N-Acetyl-D-glucosamine(anhydrous)N-Acetylmuramyl-tripeptide + H2O -> L-alanine-D-glutamate-meso-2,6-diaminoheptanedioate + N-Acetyl-D-glucosamine(anhydrous)N-Acetylmuramic acid | periplasm | - | WP_060858044.1 | -
Tripeptide (LalaDgluMdap) transport via ABC system (periplasm) | ATP [cytosol] + H2O [cytosol] + L-alanine-D-glutamate-meso-2,6-diaminoheptanedioate [periplasm] -> L-alanine-D-glutamate-meso-2,6-diaminoheptanedioate [cytosol] + ADP [cytosol] + H+ [cytosol] + Phosphate [cytosol] | several | - | - | -
GlcNAc-anhMurNAc transport in via proton symport (periplasm) | N-Acetyl-D-glucosamine(anhydrous)N-Acetylmuramic acid [periplasm] + H+ [periplasm] -> N-Acetyl-D-glucosamine(anhydrous)N-Acetylmuramic acid [cytosol] + H+ [cytosol] | several | - | WP_060817522.1 | -
GlcNAc-anhMurNAc tripeptide transport in via proton symport (periplasm) | N-Acetyl-D-glucosamine(anhydrous)N-Acetylmuramyl-tripeptide [periplasm] + H+ [periplasm] -> N-Acetyl-D-glucosamine(anhydrous)N-Acetylmuramyl-tripeptide [cytosol] + H+ [cytosol] | several | - | WP_060817522.1 | -
Murein lytic transglycosylase (murein3p3p) (periplasm) | Two linked disacharide tripeptide murein units (uncrosslinked, middle of chain) -> 2 N-Acetyl-D-glucosamine(anhydrous)N-Acetylmuramyl-tripeptide | periplasm | - | WP_060817093.1 or WP_060817686.1 or WP_060819767.1 or WP_060856160.1 or WP_060858884.1 | -

Genes: WP_060857094.1, WP_060819209.1, WP_060858343.1, WP_060858044.1, WP_060856009.1, WP_060817522.1, WP_060857240.1, WP_075643231.1, WP_060816911.1, WP_082850556.1, WP_060818297.1, WP_060856031.1, WP_060856295.1, WP_060857065.1, WP_060857996.1, WP_060817093.1, WP_060817686.1, WP_060819767.1, WP_060856160.1, WP_060858884.1, WP_060857977.1